EMBL GEMs Succinimonas amylolytica DSM 2873: Anaplerotic Reactions
Organism: Succinimonas amylolytica DSM 2873
4 reactions and 4 genes.
The model file names no subsystems; reactions are grouped by the subsystem or pathway that their identifiers have in BiGG, VMH, KEGG or MetaCyc, so a group may be only a fragment of its pathway.

1. Malic enzyme (NAD) (ME1), EC 1.1.1.39
   L-Malate + NAD+ -> CO2 + NADH + Pyruvate  (cytosol)
   Genes: WP_019000659.1

2. Inorganic diphosphatase (PPA), EC 3.6.1.1
   H2O + Diphosphate -> H+ + 2 Phosphate  (cytosol)
   Genes: WP_019000889.1 or WP_019001303.1

3. Inorganic triphosphatase (PPA2), EC 3.6.1.25
   H2O + Inorganic triphosphate -> H+ + Phosphate + Diphosphate  (cytosol)
   Genes: WP_019000889.1

4. Phosphoenolpyruvate carboxykinase (PPCK), EC 4.1.1.49
   ATP + Oxaloacetate -> ADP + CO2 + Phosphoenolpyruvate  (cytosol)
   Genes: WP_019000705.1

Genes: WP_019000659.1, WP_019000889.1, WP_019001303.1, WP_019000705.1